Organism: Comamonas piscis. Proteins placed by automatic annotation (unreviewed entries).

Member: acyl phosphate:glycerol-3-phosphate acyltransferase (EC 2.3.1.275). Genes: plsY (HS961_12250, A0A7G5EHR0)
  an acyl phosphate + sn-glycerol 3-phosphate = a 1-acyl-sn-glycero-3-phosphate + phosphate [RHEA:34075]
Member: phosphate acyltransferase (EC 2.3.1.274). Genes: plsX (HS961_19770, A0A7G5ELM0)
  a fatty acyl-[ACP] + phosphate = an acyl phosphate + holo-[ACP] [RHEA:42292]

Pathway: phospholipid metabolism (lipid metabolism) in Comamonas piscis.
